Pathway: Methane metabolism - Psychrobacillus psychrodurans
KEGG pathway ppsn00680
Organism: Psychrobacillus psychrodurans (Prokaryotes > Bacteria > Bacilli > Psychrobacillus)
Genes are placed on KEGG's reference pathway by orthology. The organism may not use every step.
Class: Metabolism > Energy metabolism

Serine biosynthesis, glycerate-3P => serine (module M00020, complete in this genome)
Step 1: 3-Phospho-D-glycerate => 3-Phosphonooxypyruvate. 3-Phospho-D-glycerate + NAD+ <=> 3-Phosphonooxypyruvate + NADH + H+ (R01513, EC 1.1.1.95). Catalysed by D-3-phosphoglycerate dehydrogenase / 2-oxoglutarate reductase: ACQCPR_03995, serA (ACQCPR_15540).
Step 2: 3-Phosphonooxypyruvate => O-Phospho-L-serine. O-Phospho-L-serine + 2-Oxoglutarate <=> 3-Phosphonooxypyruvate + L-Glutamate (R04173, EC 2.6.1.52). Catalysed by phosphoserine aminotransferase: serC (ACQCPR_09485).
Step 3: O-Phospho-L-serine => L-Serine. O-Phospho-L-serine + H2O <=> L-Serine + Orthophosphate (R00582, EC 3.1.3.3). Catalysed by phosphoserine phosphatase: ACQCPR_15535.

Formaldehyde assimilation, ribulose monophosphate pathway (module M00345, partly present)
Step 1: D-Ribulose 5-phosphate + Formaldehyde => D-arabino-Hex-3-ulose 6-phosphate. Reaction R05338. No gene is listed for this step.
Step 2: D-arabino-Hex-3-ulose 6-phosphate => D-Fructose 6-phosphate. Reaction R05339. No gene is listed for this step.
Step 3: D-Fructose 6-phosphate => D-Fructose 1,6-bisphosphate. ATP + D-Fructose 6-phosphate <=> ADP + D-Fructose 1,6-bisphosphate (R00756, EC 2.7.1.11). Catalysed by 6-phosphofructokinase 1: pfkA (ACQCPR_12270).
Step 4: D-Fructose 1,6-bisphosphate <=> D-Glyceraldehyde 3-phosphate. D-Fructose 1,6-bisphosphate <=> Glycerone phosphate + D-Glyceraldehyde 3-phosphate (R01068, EC 4.1.2.13). Catalysed by fructose-bisphosphate aldolase, class II: ACQCPR_03420.

Further reactions
  Glycine => L-Serine. 5,10-Methylenetetrahydrofolate + Glycine + H2O <=> Tetrahydrofolate + L-Serine (R00945, EC 2.1.2.1). Catalysed by glycine hydroxymethyltransferase: glyA (ACQCPR_03500).
  2-Phospho-D-glycerate <=> Phosphoenolpyruvate. 2-Phospho-D-glycerate <=> Phosphoenolpyruvate + H2O (R00658, EC 4.2.1.11). Catalysed by enolase 1/2/3: eno (ACQCPR_14330).
  Oxaloacetate => (S)-Malate. (S)-Malate + NAD+ <=> Oxaloacetate + NADH + H+ (R00342, EC 1.1.1.37). Catalysed by malate dehydrogenase: mdh (ACQCPR_12240).
  Acetate <=> Acetyl phosphate. ATP + Acetate <=> ADP + Acetyl phosphate (R00315, EC 2.7.2.1). Catalysed by acetate kinase: ACQCPR_12350.
  Acetyl phosphate <=> Acetyl-CoA. Acetyl-CoA + Orthophosphate <=> CoA + Acetyl phosphate (R00230, EC 2.3.1.8). Catalysed by phosphate acetyltransferase: pta (ACQCPR_03230).
  Acetate <=> Acetyl-CoA. ATP + Acetate + CoA <=> AMP + Diphosphate + Acetyl-CoA (R00235, EC 6.2.1.1). Catalysed by acetyl-CoA synthetase: mbcS (ACQCPR_12385), acsA (ACQCPR_12475).
  (2R)-3-Sulfolactate => 3-Sulfopyruvate. (2R)-3-Sulfolactate + NAD+ <=> 3-Sulfopyruvate + NADH + H+ (R07136, EC 1.1.1.37). Catalysed by malate dehydrogenase: mdh.
  D-Fructose 1,6-bisphosphate => D-Fructose 6-phosphate. D-Fructose 1,6-bisphosphate + H2O <=> D-Fructose 6-phosphate + Orthophosphate (R00762, EC 3.1.3.11). Catalysed by fructose-1,6-bisphosphatase II: glpX (ACQCPR_03435).
  L-Serine => 5,10-Methylenetetrahydromethanopterin. L-Serine + 5,6,7,8-Tetrahydromethanopterin <=> 5,10-Methylenetetrahydromethanopterin + Glycine + H2O (R09099, EC 2.1.2.1). Catalysed by glycine hydroxymethyltransferase: glyA.
  2-Phospho-D-glycerate <=> 3-Phospho-D-glycerate (R01518, EC 5.4.2.11, 5.4.2.12). Catalysed by 2,3-bisphosphoglycerate-dependent phosphoglycerate mutase: ACQCPR_18555; 2,3-bisphosphoglycerate-independent phosphoglycerate mutase: gpmI (ACQCPR_14335).
  S-(Hydroxymethyl)glutathione => S-Formylglutathione. S-(Hydroxymethyl)glutathione + NAD+ <=> S-Formylglutathione + NADH + H+ (R06983, EC 1.1.1.284). Catalysed by S-(hydroxymethyl)glutathione dehydrogenase / alcohol dehydrogenase: ACQCPR_15365.

Modules complete in this genome
  Serine biosynthesis, glycerate-3P => serine (M00020)
